Organism: [Pasteurella] mairii. Proteins placed by automatic annotation (unreviewed entries).

Sub-pathway: L-valine from pyruvate
Step 1 of 4: acetolactate synthase (EC 2.2.1.6). Genes: ilvG_1 (NCTC10699_00292, A0A379B325), ilvH (NCTC10699_01028, A0A379B4G2), ilvI (NCTC10699_01029, A0A379B4L1)
  2 pyruvate + H(+) = (2S)-2-acetolactate + CO2 [RHEA:25249]
Step 2 of 4: ketol-acid reductoisomerase (NADP(+)) (EC 1.1.1.86); ketol-acid reductoisomerase [NAD(P)(+)] (EC 1.1.1.383). Genes: ilvC (NCTC10699_02229, A0A379B8K0)
  (2R)-2,3-dihydroxy-3-methylbutanoate + NADP(+) = (2S)-2-acetolactate + NADPH + H(+) [RHEA:22068]
  (2R,3R)-2,3-dihydroxy-3-methylpentanoate + NADP(+) = (S)-2-ethyl-2-hydroxy-3-oxobutanoate + NADPH + H(+) [RHEA:13493]
Step 3 of 4: dihydroxy-acid dehydratase (EC 4.2.1.9). Genes: ilvD_1 (NCTC10699_00290, A0A379B286)
  (2R,3R)-2,3-dihydroxy-3-methylpentanoate = (S)-3-methyl-2-oxopentanoate + H2O [RHEA:27694]
  (2R)-2,3-dihydroxy-3-methylbutanoate = 3-methyl-2-oxobutanoate + H2O [RHEA:24809]
Step 4 of 4: branched-chain-amino-acid transaminase (EC 2.6.1.42). Genes: ilvE (NCTC10699_01152, A0A379B631)
  L-leucine + 2-oxoglutarate = 4-methyl-2-oxopentanoate + L-glutamate [RHEA:18321]
  L-isoleucine + 2-oxoglutarate = (S)-3-methyl-2-oxopentanoate + L-glutamate [RHEA:24801]
  L-valine + 2-oxoglutarate = 3-methyl-2-oxobutanoate + L-glutamate [RHEA:24813]

Pathway: L-valine biosynthesis (amino-acid biosynthesis) in [Pasteurella] mairii.
